Organism: Tibeticola sediminis. Proteins placed by automatic annotation (unreviewed entries).

Sub-pathway: 5-aminolevulinate from L-glutamyl-tRNA(Glu)
Step 1 of 2: glutamyl-tRNA reductase (EC 1.2.1.70). Genes: hemA (EDC62_2295, A0A3N4U106)
  (S)-4-amino-5-oxopentanoate + tRNA(Glu) + NADP(+) = L-glutamyl-tRNA(Glu) + NADPH + H(+) [RHEA:12344]
Step 2 of 2: glutamate-1-semialdehyde 2,1-aminomutase (EC 5.4.3.8). Genes: hemL (EDC62_1526, A0A3N4UA72)
  (S)-4-amino-5-oxopentanoate = 5-aminolevulinate [RHEA:14265]

Sub-pathway: coproporphyrinogen-III from 5-aminolevulinate
Step 1 of 4: porphobilinogen synthase (EC 4.2.1.24). Genes: EDC62_0081 (A0A3N4UPW8)
  2 5-aminolevulinate = porphobilinogen + 2 H2O + H(+) [RHEA:24064]
Step 2 of 4: hydroxymethylbilane synthase (EC 2.5.1.61). Genes: hemC (EDC62_2346, A0A3N4U859)
  4 porphobilinogen + H2O = hydroxymethylbilane + 4 NH4(+) [RHEA:13185]
Step 4 of 4: uroporphyrinogen decarboxylase (EC 4.1.1.37). Genes: hemE (EDC62_1759, A0A3N4UNS8)
  uroporphyrinogen III + 4 H(+) = coproporphyrinogen III + 4 CO2 [RHEA:19865]

Sub-pathway: protoporphyrinogen-IX from coproporphyrinogen-III (AdoMet route)
Step 1 of 1: coproporphyrinogen dehydrogenase (EC 1.3.98.3). Genes: EDC62_1090 (A0A3N4UKV4)
  coproporphyrinogen III + 2 S-adenosyl-L-methionine = protoporphyrinogen IX + 2 5'-deoxyadenosine + 2 L-methionine + 2 CO2 [RHEA:15425]

Sub-pathway: protoporphyrinogen-IX from coproporphyrinogen-III (O2 route)
Step 1 of 1: coproporphyrinogen oxidase (EC 1.3.3.3). Genes: hemF (EDC62_1173, A0A3N4V0U7)
  coproporphyrinogen III + O2 + 2 H(+) = protoporphyrinogen IX + 2 CO2 + 2 H2O [RHEA:18257]

Sub-pathway: protoporphyrin-IX from protoporphyrinogen-IX
Step 1 of 1. Genes: EDC62_0080 (A0A3N4UP49)
  protoporphyrinogen IX + 3 A = protoporphyrin IX + 3 AH2 [RHEA:62000]

Pathway: protoporphyrin-IX biosynthesis (porphyrin-containing compound metabolism) in Tibeticola sediminis.
